One subsystem of Path2Models BMID000000140937, a genome-scale metabolic model of Phaeosphaeria nodorum (strain SN15 / ATCC MYA-4574 / FGSC 10173): 38 reactions and 37 genes.
The model assigns no subsystems; reactions are grouped by the KEGG pathway of their KEGG reaction, so a group may be only a fragment of its pathway. Arrows are two-way because the pipeline did not curate directions.

1. L-serine hydro-lyase (adding homocysteine; L-cystathionine-forming), EC 4.2.1.22
   H2O + L-cystathionine dizwitterion <-> homocysteine zwitterion + L-serine  (intracellular)
   Genes: SNOG_12735
   KEGG R01290

2. Trimethylaminoacetate:L-homosysteine S-methyltransferase, EC 2.1.1.5
   homocysteine zwitterion + betaine <-> N,N-dimethylglycine zwitterion + L-methionine zwitterion  (intracellular)
   Genes: SNOG_04804 or SNOG_11582
   KEGG R02821

3. L-Serine:glyoxylate aminotransferase, EC 2.6.1.45
   L-serine + glyoxylate <-> glycine + 3-hydroxypyruvate  (intracellular)
   Genes: SNOG_05049 or SNOG_02898 or SNOG_12110
   KEGG R00588

4. L-Allothreonine acetaldehyde-lyase, EC 4.1.2.48, 4.1.2.49, 4.1.2.5
   glycine + acetaldehyde <-> L-allothreonine zwitterion  (intracellular)
   Genes: SNOG_15269
   KEGG R06171

5. 5,10-Methylenetetrahydrofolate:glycine hydroxymethyltransferase, EC 2.1.2.1
   (6R)-5,10-methylenetetrahydrofolate + H2O + glycine <-> L-serine + (6S)-5,6,7,8-tetrahydrofolate  (intracellular)
   Genes: SNOG_02898 or SNOG_12110 or SNOG_07231
   KEGG R00945

6. L-Serine:pyruvate aminotransferase, EC 2.6.1.51
   pyruvate + L-serine <-> L-alanine zwitterion + 3-hydroxypyruvate  (intracellular)
   Genes: SNOG_05049
   KEGG R00585

7. D-Glycerate:NAD+ 2-oxidoreductase, EC 1.1.1.26, 1.1.1.29, 1.1.1.79, 1.1.1.81
   H(+) + NADH(2-) + 3-hydroxypyruvate <-> D-glycerate + NAD(+)  (intracellular)
   Genes: SNOG_08878
   KEGG R01388

8. ATP:(R)-glycerate 3-phosphotransferase, EC 2.7.1.31
   H(+) + 3-phospho-D-glycerate + ADP <-> D-glycerate + ATP  (intracellular)
   Genes: SNOG_04850
   KEGG R01514

9. D-Glycerate:NADP+ 2-oxidoreductase, EC 1.1.1.79, 1.1.1.81, 1.1.1.92
   H(+) + 3-hydroxypyruvate + NADPH <-> D-glycerate + NADP(+)  (intracellular)
   Genes: SNOG_08878
   KEGG R01392

10. p-Cumic alcohol:NADP+ oxidoreductase, EC 1.2.1.8
   H2O + betaine aldehyde + NADP(+) <-> 2 H(+) + betaine + NADPH  (intracellular)
   Genes: SNOG_08429
   KEGG R02566

11. p-cumic alcohol:NAD+ oxidoreductase, EC 1.2.1.3, 1.2.1.8
   H2O + betaine aldehyde + NAD(+) <-> 2 H(+) + NADH(2-) + betaine  (intracellular)
   Genes: SNOG_08429
   KEGG R02565

12. 3-Phospho-D-glycerate:NAD+ 2-oxidoreductase, EC 1.1.1.95
   H(+) + NADH(2-) + 3-phospho-hydroxypyruvate <-> 3-phospho-D-glycerate + NAD(+)  (intracellular)
   Genes: SNOG_09415 or SNOG_13160
   KEGG R01513

13. 2-Phospho-D-glycerate 2,3-phosphomutase, EC 5.4.2.1, 5.4.2.4
   3-phospho-D-glycerate <-> 2-phospho-D-glycerate  (intracellular)
   Genes: SNOG_07575 or SNOG_15777
   KEGG R01518

14. L-Homoserine:NAD+ oxidoreductase, EC 1.1.1.3
   H(+) + NADH(2-) + L-aspartate 4-semialdehyde <-> L-homoserine zwitterion + NAD(+)  (intracellular)
   Genes: SNOG_08379
   KEGG R01773

15. L-homoserine:NADP+ oxidoreductase, EC 1.1.1.3
   H(+) + L-aspartate 4-semialdehyde + NADPH <-> L-homoserine zwitterion + NADP(+)  (intracellular)
   Genes: SNOG_08379
   KEGG R01775

16. L-Aspartate-4-semialdehyde:NADP+ oxidoreductase (phosphorylating), EC 1.2.1.11
   H(+) + 4-phosphonato-L-aspartic acid(2-) + NADPH <-> L-aspartate 4-semialdehyde + NADP(+) + phosphate  (intracellular)
   Genes: SNOG_00240
   KEGG R02291

17. R08558, EC 1.1.1.-, 1.1.1.1
   H(+) + betaine aldehyde + NADPH <-> NADP(+) + choline  (intracellular)
   Genes: SNOG_08012 or SNOG_10365
   KEGG R08558

18. choline:acceptor 1-oxidoreductase, EC 1.1.99.1
   choline + an oxidized electron acceptor <-> AH2 + betaine aldehyde  (intracellular)
   Genes: SNOG_08012 or SNOG_10365
   KEGG R01025

19. R08557, EC 1.1.1.-, 1.1.1.1, 1.1.99.1
   H(+) + NADH(2-) + betaine aldehyde <-> NAD(+) + choline  (intracellular)
   Genes: SNOG_08012 or SNOG_10365
   KEGG R08557

20. dihydrolipoylprotein:NAD+ oxidoreductase, EC 1.8.1.4
   H(+) + NADH(2-) + lipoylprotein <-> dihydrolipoylprotein + NAD(+)  (intracellular)
   Genes: SNOG_02707
   KEGG R03815

21. S-aminomethyldihydrolipoylprotein:(6S)-tetrahydrofolate aminomethyltransferase (ammonia-forming), EC 2.1.2.10
   NH4(+) + dihydrolipoylprotein + (6R)-5,10-methylenetetrahydrofolate <-> (6S)-5,6,7,8-tetrahydrofolate + S(8)-aminomethyldihydrolipoylprotein  (intracellular)
   Genes: SNOG_07231 or SNOG_02898 or SNOG_12110
   KEGG R04125

22. glycine:lipoylprotein oxidoreductase (decarboxylating and acceptor-aminomethylating), EC 1.4.4.2
   CO(2) + S(8)-aminomethyldihydrolipoylprotein <-> glycine + lipoylprotein  (intracellular)
   Genes: SNOG_08221
   KEGG R03425

23. L-threonine acetaldehyde-lyase (glycine-forming), EC 4.1.2.48, 4.1.2.5
   glycine + acetaldehyde <-> L-threonine zwitterion  (intracellular)
   Genes: SNOG_15269
   KEGG R00751

24. L-threonine ammonia-lyase (2-oxobutanoate-forming), EC 4.3.1.19
   NH4(+) + 2-oxobutanoate <-> L-threonine zwitterion  (intracellular)
   Genes: SNOG_01120 or SNOG_14749
   KEGG R00996

25. O-phospho-L-homoserine phosphate-lyase (adding water;L-threonine-forming), EC 4.2.3.1, 4.2.99.2
   O-phosphonato-L-homoserine(2-) + H2O <-> L-threonine zwitterion + phosphate  (intracellular)
   Genes: SNOG_06886
   KEGG R01466

26. succinyl-CoA:glycine C-succinyltransferase (decarboxylating), EC 2.3.1.37
   H(+) + glycine + succinyl-CoA(5-) <-> CoA + CO(2) + 5-aminolevulinate  (intracellular)
   Genes: SNOG_09357
   KEGG R00830

27. Glycine:2-oxoglutarate aminotransferase, EC 2.6.1.4, 2.6.1.44
   2-oxoglutarate + glycine <-> glyoxylate + L-glutamate  (intracellular)
   Genes: SNOG_05049
   KEGG R00372

28. 3-Phosphoserine:2-oxoglutarate aminotransferase, EC 2.6.1.52
   2-oxoglutarate + O-phospho-L-serine <-> 3-phospho-hydroxypyruvate + L-glutamate  (intracellular)
   Genes: SNOG_01132
   KEGG R04173

29. Glycine:ferricytochrome-c oxidoreductase (deaminating), EC 1.4.2.1
   H2O + 2 ferricytochrome c + glycine <-> 2 H(+) + NH4(+) + 2 ferrocytochrome c + glyoxylate  (intracellular)
   Genes: SNOG_05049
   KEGG R00364

30. glycine:oxygen oxidoreductase (deaminating), EC 1.4.3.19, 1.4.3.3
   H2O + glycine + dioxygen <-> NH4(+) + hydrogen peroxide + glyoxylate  (intracellular)
   Genes: SNOG_05049
   KEGG R00366

31. L-cystathionine cysteine-lyase (deaminating; 2-oxobutanoate-forming), EC 4.4.1.1
   H2O + L-cystathionine dizwitterion <-> NH4(+) + 2-oxobutanoate + L-cysteine zwitterion  (intracellular)
   Genes: SNOG_15232
   KEGG R01001

32. L-serine hydro-lyase (adding hydrogen sulfide, L-cysteine-forming), EC 4.2.1.22, 4.4.1.1
   H2O + L-cysteine zwitterion <-> H(+) + L-serine + hydrogen sulfide  (intracellular)
   Genes: SNOG_12735
   KEGG R00891

33. O-phospho-L-serine phosphohydrolase, EC 3.1.3.2, 3.1.3.26, 3.1.3.3, 3.1.3.8
   H2O + O-phospho-L-serine <-> L-serine + phosphate  (intracellular)
   Genes: SNOG_11778
   KEGG R00582

34. L-serine ammonia-lyase, EC 4.2.1.13, 4.3.1.15, 4.3.1.17, 4.3.1.19
   NH4(+) + pyruvate <-> L-serine  (intracellular)
   Genes: SNOG_01120 or SNOG_14749
   KEGG R00220

35. CDP-diacylglycerol:L-serine 3-phosphatidyltransferase, EC 2.7.8.8
   H(+) + CMP + 3-sn-phosphatidyl-L-serine <-> a CDP-diacylglycerol + L-serine  (intracellular)
   Genes: SNOG_12017
   KEGG R01800

36. L-serine hydro-lyase [adding 1-C-(indol-3-yl)glycerol 3-phosphate; L-tryptophan and glyceraldehyde-3-phosphate-forming], EC 4.2.1.20
   H2O + D-glyceraldehyde 3-phosphate + L-tryptophan zwitterion <-> L-serine + (1S,2R)-1-C-(indol-3-yl)glycerol 3-phosphate(2-)  (intracellular)
   Genes: SNOG_07359
   KEGG R02722

37. aminoacetone:oxygen oxidoreductase(deaminating), EC 1.4.3.21, 1.4.3.4
   NH4(+) + hydrogen peroxide + methylglyoxal <-> ammonioacetone + H2O + dioxygen  (intracellular)
   Genes: SNOG_08765 or SNOG_02686 or SNOG_04089 or SNOG_11787 or SNOG_15326 or SNOG_15329
   KEGG R02529

38. ATP:L-aspartate 4-phosphotransferase, EC 2.7.2.4
   ATP + L-aspartate(1-) <-> 4-phosphonato-L-aspartic acid(2-) + ADP  (intracellular)
   Genes: SNOG_09405
   KEGG R00480

Subsystem: Glycine, serine and threonine metabolism